Cellular respiration > glycolysis > cytosolic glycolysis > glyceraldehyde 3-phosphate dehydrogenase activities > NADP-dependent glyceraldehyde 3-phosphate dehydrogenase
Quercus lobata, MapMan bin assignment (PLAZA 5.0)

Identifier: 2.1.1.4.2
Parent bin: Cellular respiration > glycolysis > cytosolic glycolysis > glyceraldehyde 3-phosphate dehydrogenase activities

Genes assigned to this bin (2):
- LOC115986714 (NADP-dependent glyceraldehyde-3-phosphate dehydrogenase-like)
- ALDH11A3 (aldehyde dehydrogenase 11A3)
